7-cyano-7-deazaguanine biosynthesis in Photobacterium galatheae

Class: Purine metabolism. Proteins placed by automatic annotation (unreviewed entries).

Member: 6-carboxytetrahydropterin synthase (EC 4.1.2.50). Genes: EA58_20075 (A0A066RKY6), EA58_15595 (A0A066RTV5)
  7,8-dihydroneopterin 3'-triphosphate + H2O = 6-carboxy-5,6,7,8-tetrahydropterin + triphosphate + acetaldehyde + 2 H(+) [RHEA:27966]
Member: 7-carboxy-7-deazaguanine synthase (EC 4.3.99.3). Genes: queE (EA58_07475, A0A066RXB0)
  6-carboxy-5,6,7,8-tetrahydropterin + H(+) = 7-carboxy-7-carbaguanine + NH4(+) [RHEA:27974]
Member: 7-cyano-7-deazaguanine synthase (EC 6.3.4.20). Genes: queC (EA58_02750, A0A066RZL3)
  7-carboxy-7-carbaguanine + NH4(+) + 2 ATP = 7-cyano-7-carbaguanine + 2 AMP + 2 diphosphate + 2 H(+) [RHEA:27982]
